Organism: Chenopodium quinoa
Source: MapMan bin assignment (MapMan store resource 546)

Factor (6):
aur62000388-ra, aur62006743-ra, aur62015660-ra, aur62015688-ra, aur62015693-ra, aur62031620-ra

Factor (3):
aur62009842-ra, aur62006798-ra, aur62000450-ra

Factor (3):
aur62028146-ra, aur62005917-ra, aur62041770-ra

Factor (2):
aur62037414-ra, aur62022473-ra

Factor (2):
aur62021638-ra, aur62008457-ra

MapMan bin: RNA biosynthesis > RNA polymerase II-dependent transcription > RNA polymerase-II assembly and nuclear import
Identifier: 15.3.1
Parent bin: RNA biosynthesis > RNA polymerase II-dependent transcription
Child terms with annotated genes: RNA biosynthesis > RNA polymerase II-dependent transcription > RNA polymerase-II assembly and nuclear import > assembly factor (RPAP3) (6); RNA biosynthesis > RNA polymerase II-dependent transcription > RNA polymerase-II assembly and nuclear import > nuclear import factor (RIMA) (3); RNA biosynthesis > RNA polymerase II-dependent transcription > RNA polymerase-II assembly and nuclear import > nuclear import factor (GPN1/QQT2) (3); RNA biosynthesis > RNA polymerase II-dependent transcription > RNA polymerase-II assembly and nuclear import > nuclear import factor (GPN2/QQT1) (2); RNA biosynthesis > RNA polymerase II-dependent transcription > RNA polymerase-II assembly and nuclear import > nuclear import factor (GPN3) (2)
